Inositol phosphate metabolism - Spirosoma montaniterrae
KEGG pathway smon00562
Organism: Spirosoma montaniterrae (Prokaryotes > Bacteria > Bacteroidota > Spirosoma)
The steps and any description are KEGG's general ones. This genome's genes are matched to them by orthology.
Class: Metabolism > Carbohydrate metabolism

## Reactions
1D-myo-Inositol 3-phosphate => myo-Inositol. 1D-myo-Inositol 3-phosphate + H2O <=> myo-Inositol + Orthophosphate (R01187, EC 3.1.3.25). Catalysed by myo-inositol-1(or 4)-monophosphatase: AWR27_06755.
Inositol 1-phosphate => myo-Inositol. Inositol 1-phosphate + H2O <=> myo-Inositol + Orthophosphate (R01185, EC 3.1.3.25). Catalysed by myo-inositol-1(or 4)-monophosphatase: AWR27_06755.
myo-Inositol <=> 2,4,6/3,5-Pentahydroxycyclohexanone. myo-Inositol + NAD+ <=> 2,4,6/3,5-Pentahydroxycyclohexanone + NADH + H+ (R01183, EC 1.1.1.18). Catalysed by myo-inositol 2-dehydrogenase / D-chiro-inositol 1-dehydrogenase: AWR27_19230.
2,4,6/3,5-Pentahydroxycyclohexanone <=> 3D-3,5/4-Trihydroxycyclohexane-1,2-dione. 2,4,6/3,5-Pentahydroxycyclohexanone <=> 3D-3,5/4-Trihydroxycyclohexane-1,2-dione + H2O (R02782, EC 4.2.1.44). Catalysed by inosose dehydratase: AWR27_10435, AWR27_11095.
Glycerone phosphate => D-Glyceraldehyde 3-phosphate. D-Glyceraldehyde 3-phosphate <=> Glycerone phosphate (R01015, EC 5.3.1.1). Catalysed by triosephosphate isomerase (TIM): AWR27_20875.
myo-Inositol => D-Glucuronate. myo-Inositol + Oxygen <=> D-Glucuronate + H2O (R01184, EC 1.13.99.1). Catalysed by inositol oxygenase: AWR27_22110.
myo-Inositol 4-phosphate => myo-Inositol. myo-Inositol 4-phosphate + H2O <=> myo-Inositol + Orthophosphate (R01186, EC 3.1.3.25). Catalysed by myo-inositol-1(or 4)-monophosphatase: AWR27_06755.
1D-chiro-Inositol <=> 1-Keto-D-chiro-inositol. 1D-chiro-Inositol + NAD+ <=> 1-Keto-D-chiro-inositol + NADH + H+ (R09951, EC 1.1.1.369). Catalysed by myo-inositol 2-dehydrogenase / D-chiro-inositol 1-dehydrogenase: AWR27_19230.
1-Keto-D-chiro-inositol <=> 2,4,6/3,5-Pentahydroxycyclohexanone (R09952, EC 5.3.99.11). Catalysed by 2-keto-myo-inositol isomerase: AWR27_18230.
